Ubiquinone biosynthesis in Sutcliffiella cohnii DSM 6307

Genome GCF_002250055.1 (Bacilli); 3 of 9 orthologous groups present.

- UbiH, 2-polyprenyl-6-methoxyphenol hydroxylase (COG0654; EC 1.14.13.240): BC6307_RS05570 (WP_084380641.1, 390 aa), BC6307_RS08770 (WP_235858044.1, 366 aa)
- AarF, Probable protein kinase of UbiI (COG0661): BC6307_RS12010 (WP_235858032.1, 417 aa)
- UbiG, 2-polyprenyl-6-hydroxyphenol methylase (COG2227; EC 2.1.1.222): BC6307_RS07760 (WP_066411629.1, 234 aa), BC6307_RS08165 (WP_066411411.1, 244 aa), BC6307_RS15350 (WP_066419255.1, 203 aa), BC6307_RS15815 (WP_066414774.1, 249 aa), BC6307_RS21160 (WP_066419883.1, 199 aa)
Not found in this genome: UbiC (COG3161), UbiA (COG0382), UbiD (COG0043), UbiX (COG0163), COQ7 (COG2941), COQ4 (COG5031)
